GDP-L-fucose biosynthesis via de novo pathway in Polymorphobacter multimanifer

Class: Nucleotide-sugar biosynthesis. Proteins placed by automatic annotation (unreviewed entries).

Sub-pathway: GDP-L-fucose from GDP-alpha-D-mannose
Step 2 of 2: GDP-L-fucose synthase (EC 1.1.1.271). Genes: fcl (FHS79_001229, A0A841L330)
  GDP-beta-L-fucose + NADP(+) = GDP-4-dehydro-alpha-D-rhamnose + NADPH + H(+) [RHEA:18885]
